Protoporphyrin-IX biosynthesis in Phytophthora rubi

Class: Porphyrin-containing compound metabolism. Proteins placed by automatic annotation (unreviewed entries).

Sub-pathway: 5-aminolevulinate from glycine
Step 1 of 1: 5-aminolevulinate synthase (EC 2.3.1.37). Genes: PR003_g10956 (A0A6A3MPC7)
  succinyl-CoA + glycine + H(+) = 5-aminolevulinate + CO2 + CoA [RHEA:12921]

Sub-pathway: coproporphyrinogen-III from 5-aminolevulinate
Step 1 of 4: porphobilinogen synthase (EC 4.2.1.24). Genes: PR003_g1690 (A0A6A4G8V4)
  2 5-aminolevulinate = porphobilinogen + 2 H2O + H(+) [RHEA:24064]
Step 2 of 4: hydroxymethylbilane synthase (EC 2.5.1.61). Genes: PR003_g9723 (A0A6A3MTH8)
  4 porphobilinogen + H2O = hydroxymethylbilane + 4 NH4(+) [RHEA:13185]
Step 3 of 4: uroporphyrinogen-III synthase (EC 4.2.1.75). Genes: PR003_g8342 (A0A6A4FXT7)
  hydroxymethylbilane = uroporphyrinogen III + H2O [RHEA:18965]
Step 4 of 4: uroporphyrinogen decarboxylase (EC 4.1.1.37). Genes: PR003_g13344 (A0A6A4F5Z7)
  uroporphyrinogen III + 4 H(+) = coproporphyrinogen III + 4 CO2 [RHEA:19865]

Sub-pathway: protoporphyrin-IX from protoporphyrinogen-IX
Step 1 of 1: protoporphyrinogen oxidase (EC 1.3.3.4). Genes: PR003_g1313 (A0A6A3NNL0)
  protoporphyrinogen IX + 3 O2 = protoporphyrin IX + 3 H2O2 [RHEA:25576]

Not placed at a step:
Other members. Genes: PR003_g12344 (A0A6A3M235), PR003_g12343 (A0A6A3M6E9)
